Hydrogen sulfide biosynthesis in Shewanella benthica KT99

Class: Sulfur metabolism. Proteins placed by automatic annotation (unreviewed entries).

Sub-pathway: sulfite from sulfate
Step 1 of 3: sulfate adenylyltransferase (EC 2.7.7.4). Genes: cysN (KT99_15355, A9D4E3), cysD (KT99_15365, A9D4E9)
  sulfate + ATP + H(+) = adenosine 5'-phosphosulfate + diphosphate [RHEA:18133]
Step 2 of 3: adenylyl-sulfate kinase (EC 2.7.1.25). Genes: cysC (KT99_15345, A9D4D8)
  adenosine 5'-phosphosulfate + ATP = 3'-phosphoadenylyl sulfate + ADP + H(+) [RHEA:24152]
Step 3 of 3: phosphoadenylyl-sulfate reductase (thioredoxin) (EC 1.8.4.8). Genes: cysH (KT99_19974, A9D0G8)
  [thioredoxin]-disulfide + sulfite + adenosine 3',5'-bisphosphate + 2 H(+) = [thioredoxin]-dithiol + 3'-phosphoadenylyl sulfate [RHEA:11724]

Sub-pathway: hydrogen sulfide from sulfite (NADPH route)
Step 1 of 1: assimilatory sulfite reductase (NADPH) (EC 1.8.1.2). Genes: KT99_19964 (A9D0G3), cysI (KT99_19969, A9D0G6)
  hydrogen sulfide + 3 NADP(+) + 3 H2O = sulfite + 3 NADPH + 4 H(+) [RHEA:13801]
